Lipid metabolism > galactolipid and sulfolipid biosynthesis > UDP-sulfoquinovose synthase
Beta vulgaris, MapMan bin assignment (PLAZA 5.0)

Identifier: 5.3.6
Parent bin: Lipid metabolism > galactolipid and sulfolipid biosynthesis

Genes assigned to this bin (1):
- EL10Ac2g03859
